Organism: Eubacterium ruminantium. Proteins placed by automatic annotation (unreviewed entries).

Sub-pathway: L-cysteine from L-serine
Step 2 of 2: cysteine synthase (EC 2.5.1.47). Genes: SAMN02745110_00385 (A0A1T4KHQ5), SAMN02745110_01433 (A0A1T4N2S3)
  O-acetyl-L-serine + hydrogen sulfide = L-cysteine + acetate [RHEA:14829]

Pathway: L-cysteine biosynthesis (amino-acid biosynthesis) in Eubacterium ruminantium.
